Organism: Sphingopyxis flava. Proteins placed by automatic annotation (unreviewed entries).

Member: glucose-6-phosphate isomerase (EC 5.3.1.9). Genes: pgi (SAMN06295937_100953, A0A1T5C970)
  alpha-D-glucose 6-phosphate = beta-D-fructose 6-phosphate [RHEA:11816]
Member: triose-phosphate isomerase (EC 5.3.1.1). Genes: tpiA (SAMN06295937_1006114, A0A1T5BDG9)
  D-glyceraldehyde 3-phosphate = dihydroxyacetone phosphate [RHEA:18585]
Member: phosphoenolpyruvate carboxykinase (ATP) (EC 4.1.1.49). Genes: pckA (SAMN06295937_100861, A0A1T5C0S1)
  oxaloacetate + ATP = phosphoenolpyruvate + ADP + CO2 [RHEA:18617]

Pathway: gluconeogenesis (carbohydrate biosynthesis) in Sphingopyxis flava.
